Threonine biosynthesis in Caldilinea aerophila DSM 14535 NBRC 104270

Genome GCF_000281175.1 (Chloroflexota); 2 of 3 orthologous groups present.

- SrkA, Homoserine kinase (COG2334; EC 2.7.1.39): CLDAP_RS11875 (WP_014433626.1, 1031 aa)
- ThrC, Threonine synthase (COG0498; EC 4.2.3.1): CLDAP_RS10145 (WP_044277246.1, 326 aa), CLDAP_RS11880 (WP_014433627.1, 453 aa), CLDAP_RS13830 (WP_044276527.1, 440 aa), CLDAP_RS15805 (WP_044276613.1, 396 aa)
Not found in this genome: ThrB (COG0083)
